Organism: Mus musculus (translated from human by orthology)
Evidence: text mining, prediction, high-throughput screens or automatic expansion of pathway diagrams; not curated as such by hand

Text-mined or predicted regulation:
Transcription factors without a cited paper, each regulates transcription of [this gene product]: Ctcf, Egr1 [PAZAR, DoRothEA confidence D]; Gabpa [ENCODE-proximal]

Target: Szt2
Identifier: A2A9C3
Protein name: KICSTOR complex protein SZT2